Propanoate metabolism - Arcobacter roscoffensis
KEGG pathway aros00640
Organism: Arcobacter roscoffensis (Prokaryotes > Bacteria > Campylobacterota > Arcobacter)
Genes are placed on KEGG's reference pathway by orthology. The organism may not use every step.
Class: Metabolism > Carbohydrate metabolism

[Methylcitrate cycle (module M00982, partly present)]
(1) Oxaloacetate + Propanoyl-CoA <=> 2-Methylcitrate. 2-Methylcitrate + CoA <=> Propanoyl-CoA + Oxaloacetate + H2O (R00931, EC 2.3.3.5). Catalysed by 2-methylcitrate synthase: NJU99_12930.
(2) 2-Methylcitrate => 2-Methyl-trans-aconitate. 2-Methylcitrate <=> 2-Methyl-trans-aconitate + H2O (R11263, EC 4.2.1.117). Catalysed by 2-methylcitrate dehydratase (2-methyl-trans-aconitate forming): acnD (NJU99_12935).
(3) 2-Methyl-trans-aconitate <=> (Z)-But-2-ene-1,2,3-tricarboxylate (R11264, EC 5.3.3.-). Catalysed by 2-methylaconitate isomerase: prpF (NJU99_12940).
(4) (Z)-But-2-ene-1,2,3-tricarboxylate <=> (2S,3R)-3-Hydroxybutane-1,2,3-tricarboxylate. (2S,3R)-3-Hydroxybutane-1,2,3-tricarboxylate <=> (Z)-But-2-ene-1,2,3-tricarboxylate + H2O (R04425, EC 4.2.1.99). Catalysed by aconitate hydratase 2 / 2-methylisocitrate dehydratase: NJU99_06215; aconitate hydratase A / 2-methylisocitrate dehydratase: acnA (NJU99_09445).
(5) (2S,3R)-3-Hydroxybutane-1,2,3-tricarboxylate <=> Succinate. (2S,3R)-3-Hydroxybutane-1,2,3-tricarboxylate <=> Pyruvate + Succinate (R00409, EC 4.1.3.30). Catalysed by methylisocitrate lyase: prpB (NJU99_12925).
(6) Succinate => Fumarate. Reaction R02164. No gene is listed for this step.
(7) Fumarate => (S)-Malate. (S)-Malate <=> Fumarate + H2O (R01082, EC 4.2.1.2). Catalysed by fumarate hydratase, class I: NJU99_11920; fumarate hydratase, class II: fumC (NJU99_06205).
(8) (S)-Malate => Oxaloacetate. (S)-Malate + NAD+ <=> Oxaloacetate + NADH + H+ (R00342, EC 1.1.1.37). Catalysed by malate dehydrogenase: mdh (NJU99_09135). Alternatively: (S)-Malate + Quinone <=> Oxaloacetate + Hydroquinone (R00361, EC 1.1.5.4). Catalysed by malate dehydrogenase (quinone): NJU99_03425.

[Further reactions]
- Propanoyl-CoA <=> Propenoyl-CoA. Electron-transferring flavoprotein + Propanoyl-CoA <=> Reduced electron-transferring flavoprotein + Propenoyl-CoA (R04432, EC 1.3.8.1). Catalysed by butyryl-CoA dehydrogenase: NJU99_00305.
- Propenoyl-CoA <=> 3-Hydroxypropionyl-CoA. 3-Hydroxypropionyl-CoA <=> Propenoyl-CoA + H2O (R03045, EC 4.2.1.17). Catalysed by 3-hydroxyacyl-CoA dehydrogenase / enoyl-CoA hydratase / 3-hydroxybutyryl-CoA epimerase: NJU99_06185.
- Propanoyl-CoA <=> Propionyladenylate. Propionyladenylate + CoA <=> AMP + Propanoyl-CoA (R00926, EC 6.2.1.1). Catalysed by acetyl-CoA synthetase: NJU99_11905.
- Propionyladenylate <=> Propanoate. ATP + Propanoate <=> Diphosphate + Propionyladenylate (R01354, EC 6.2.1.1). Catalysed by acetyl-CoA synthetase: NJU99_11905.
- Propanoyl-CoA => 2-Oxobutanoate. 2 Oxidized ferredoxin + 2-Oxobutanoate + CoA <=> 2 Reduced ferredoxin + Propanoyl-CoA + CO2 + 2 H+ (R01199, EC 1.2.7.1). Catalysed by pyruvate ferredoxin oxidoreductase alpha subunit: NJU99_01130; pyruvate ferredoxin oxidoreductase beta subunit: NJU99_01125; pyruvate ferredoxin oxidoreductase delta subunit: NJU99_01135; pyruvate ferredoxin oxidoreductase gamma subunit: NJU99_01140.
- Propanoyl phosphate <=> Propanoyl-CoA. Propanoyl-CoA + Orthophosphate <=> Propanoyl phosphate + CoA (R00921, EC 2.3.1.8). Catalysed by phosphate acetyltransferase: pta (NJU99_03295).
- Enzyme N6-(dihydrolipoyl)lysine => Enzyme N6-(lipoyl)lysine. Enzyme N6-(dihydrolipoyl)lysine + NAD+ <=> Enzyme N6-(lipoyl)lysine + NADH + H+ (R07618, EC 1.8.1.4). Catalysed by dihydrolipoyl dehydrogenase: lpdA (NJU99_11820).
- Propanoate <=> Propanoyl phosphate. ATP + Propanoate <=> ADP + Propanoyl phosphate (R01353, EC 2.7.2.1). Catalysed by acetate kinase: NJU99_03290.
- Propenoyl-CoA => Propanoyl-CoA. Propanoyl-CoA + NADP+ <=> Propenoyl-CoA + NADPH + H+ (R00919, EC 1.3.1.-). Catalysed by acrylyl-CoA reductase (NADPH): NJU99_00225, NJU99_13800.
- beta-Alanine <=> 3-Oxopropanoate. beta-Alanine + 2-Oxoglutarate <=> 3-Oxopropanoate + L-Glutamate (R00908, EC 2.6.1.19). Catalysed by 4-aminobutyrate aminotransferase / (S)-3-amino-2-methylpropionate transaminase / 5-aminovalerate transaminase: gabT (NJU99_10535).
- Acetyl-CoA => Malonyl-CoA. ATP + Acetyl-CoA + HCO3- <=> ADP + Orthophosphate + Malonyl-CoA (R00742, EC 6.4.1.2). Catalysed by acetyl-CoA carboxylase, biotin carboxylase subunit: NJU99_00415; acetyl-CoA carboxylase carboxyl transferase subunit alpha: accA (NJU99_01975); acetyl-CoA carboxylase carboxyl transferase subunit beta: accD (NJU99_03025); acetyl-CoA carboxylase biotin carboxyl carrier protein: accB (NJU99_00410).
- Methylglyoxal => Hydroxyacetone. Methylglyoxal + NADPH + H+ <=> Hydroxyacetone + NADP+ (R02528, EC 1.1.1.-). Catalysed by NADP-dependent alcohol dehydrogenase: NJU99_07430.
